A KEGG organism pathway
Organism: Robiginitalea rubriflava IMCC43444
Projected from a reference pathway through KEGG orthologs, so not all of it need apply to this organism.
Only part of this genome's gene assignments is listed here.

## Reactions
  L-Methionine => S-Adenosyl-L-methionine. Orthophosphate + Diphosphate + S-Adenosyl-L-methionine <=> ATP + L-Methionine + H2O (R00177, EC 2.5.1.6). Catalysed by S-adenosylmethionine synthetase: metK (ACT6NU_02650).
  Tetrahydrofolate <=> 5,10-Methylenetetrahydrofolate. [Protein]-S8-aminomethyldihydrolipoyllysine + Tetrahydrofolate <=> Dihydrolipoylprotein + 5,10-Methylenetetrahydrofolate + Ammonia (R04125, EC 2.1.2.10). Catalysed by glycine cleavage system T protein (aminomethyltransferase): gcvT (ACT6NU_11795).
  5,10-Methenyltetrahydrofolate => Folinic acid. Folinic acid <=> 5,10-Methenyltetrahydrofolate + H2O (R02300, EC 2.1.2.10). Catalysed by glycine cleavage system T protein (aminomethyltransferase): gcvT.
  10-Formyltetrahydrofolate => Tetrahydrofolate. 10-Formyltetrahydrofolate + H2O <=> Formate + Tetrahydrofolate (R00944, EC 3.5.1.10). Catalysed by formyltetrahydrofolate deformylase: purU (ACT6NU_10370).

## Other genes on the map
  lpdA (ACT6NU_11590): dihydrolipoyl dehydrogenase [K00382; EC 1.8.1.4]
  lpdA (ACT6NU_12745): dihydrolipoyl dehydrogenase [K00382; EC 1.8.1.4]

This pathway is One carbon pool by folate - Robiginitalea rubriflava IMCC43444.
KEGG pathway rrv00670
Class: Metabolism > Metabolism of cofactors and vitamins
